Organism: Luteibacter anthropi. Proteins placed by automatic annotation (unreviewed entries).

Sub-pathway: glycolate from 2-phosphoglycolate
Step 1 of 1: phosphoglycolate phosphatase (EC 3.1.3.18). Genes: gph (HBF25_10060, A0A7X5UAK2)
  2-phosphoglycolate + H2O = glycolate + phosphate [RHEA:14369]

Pathway: glycolate biosynthesis (organic acid metabolism) in Luteibacter anthropi.
